(S)-3-hydroxy-3-methylglutaryl-CoA degradation in Pseudomonas xionganensis

Class: Metabolic intermediate metabolism. Proteins placed by automatic annotation (unreviewed entries).

Sub-pathway: acetoacetate from (S)-3-hydroxy-3-methylglutaryl-CoA
Step 1 of 1: hydroxymethylglutaryl-CoA lyase (EC 4.1.3.4). Genes: GJV18_10980 (A0A6I4KV63)
  (3S)-3-hydroxy-3-methylglutaryl-CoA = acetoacetate + acetyl-CoA [RHEA:24404]
